AMP biosynthesis via salvage pathway in Obba rivulosa

Class: Purine metabolism. Proteins placed by automatic annotation (unreviewed entries).

Sub-pathway: AMP from adenine
Step 1 of 1: adenine phosphoribosyltransferase (EC 2.4.2.7). Genes: OBBRIDRAFT_790119 (A0A8E2DPW3)
  AMP + diphosphate = 5-phospho-alpha-D-ribose 1-diphosphate + adenine [RHEA:16609]

Not placed at a step:
Other members. Genes: OBBRIDRAFT_826355 (A0A8E2DLC1)
